# Selenocompound metabolism - Vibrio crassostreae
KEGG pathway vcra00450
Organism: Vibrio crassostreae (Prokaryotes > Bacteria > other Gammaproteobacteria > Vibrio)
Genes are placed on KEGG's reference pathway by orthology. The organism may not use every step.
Class: Metabolism > Metabolism of other amino acids

Reactions
* Selenate => Adenylyl selenate. ATP + Selenate <=> Diphosphate + Adenylyl selenate (R04929, EC 2.7.7.4). Catalysed by sulfate adenylyltransferase subunit 1: cysN (IS519_12185); sulfate adenylyltransferase subunit 2: cysD (IS519_12180).
* L-Selenocysteine => L-Selenocystathionine. O-Phosphorylhomoserine + L-Selenocysteine <=> L-Selenocystathionine + Orthophosphate (R04944, EC 2.5.1.48). Catalysed by cystathionine gamma-synthase: IS519_11690.
* L-Selenocystathionine => Selenohomocysteine. L-Selenocystathionine + H2O <=> Selenohomocysteine + Ammonia + Pyruvate (R04941, EC 4.4.1.13). Catalysed by cysteine-S-conjugate beta-lyase: IS519_04560; cysteine-S-conjugate beta-lyase: IS519_24375, IS519_17615.
* Selenohomocysteine => L-Selenomethionine. Selenohomocysteine + 5-Methyltetrahydropteroyltri-L-glutamate <=> L-Selenomethionine + Tetrahydropteroyltri-L-glutamate (R09365, EC 2.1.1.13, 2.1.1.14). Catalysed by 5-methyltetrahydrofolate--homocysteine methyltransferase: metH (IS519_08730); 5-methyltetrahydropteroyltriglutamate--homocysteine methyltransferase: metE (IS519_00005), IS519_00975.
* L-Selenomethionine => Selenomethionyl-tRNA(Met). ATP + L-Selenomethionine + tRNA(Met) <=> AMP + Diphosphate + Selenomethionyl-tRNA(Met) (R04773, EC 6.1.1.10). Catalysed by methionyl-tRNA synthetase: metG (IS519_15720).
* L-Selenocysteine => L-Selenocystathionine. O-Succinyl-L-homoserine + L-Selenocysteine <=> L-Selenocystathionine + Succinate (R04946, EC 2.5.1.48). Catalysed by cystathionine gamma-synthase: IS519_11690.
* Selenite => Hydrogen selenide. Hydrogen selenide + 3 NADP+ + 3 H2O <=> Selenite + 3 NADPH + 5 H+ (R03596, EC 1.8.1.9). Catalysed by thioredoxin reductase (NADPH): trxB (IS519_00425).
* Methylselenic acid => Methaneselenol. 2 NADPH + 2 H+ + Methylselenic acid <=> 2 NADP+ + 2 H2O + Methaneselenol (R09372, EC 1.8.1.9). Catalysed by thioredoxin reductase (NADPH): trxB.
